Prephenate biosynthesis in Mycolicibacterium agri

Class: Metabolic intermediate biosynthesis. Proteins placed by automatic annotation (unreviewed entries).

Sub-pathway: prephenate from chorismate
Step 1 of 1: chorismate mutase (EC 5.4.99.5). Genes: CQY20_08070 (A0A2A7N8H0)
  chorismate = prephenate [RHEA:13897]
